Organism: Rattus norvegicus (translated from human by orthology)

Regulation collected from pathway and interaction resources:
- Dephosphorylation at Tyr780 by Ptpn1 [SIGNOR; PMID 21135139]
- Phosphorylation at Tyr780 by A6K4V7 [HPRD, KEA, PhosphoSite, SIGNOR, phosphoELM; PMID 11870224, 17192257]; [this gene product] [SIGNOR; PMID 11870224]; Ptpn1 [SIGNOR; PMID 21135139]

Target: Epha3
Identifier: O08680
Protein name: Ephrin type-A receptor 3